Na+-translocating Fd:NADH oxidoreductase in Mariniplasma anaerobium Mahy22

Genome GCF_016865445.1 (Mycoplasmota); 6 of 6 orthologous groups present.

- RnfA, Na+-translocating ferredoxin:NAD+ oxidoreductase RNF, RnfA subunit (COG4657; EC 7.2.1.2): MPAN_RS00970 (WP_176239169.1, 190 aa)
- RnfB, Na+-translocating ferredoxin:NAD+ oxidoreductase RNF, RnfB subunit (COG2878; EC 7.2.1.2): MPAN_RS00980 (WP_231756789.1, 106 aa), MPAN_RS06795 (WP_176239936.1, 603 aa)
- RnfC, Na+-translocating ferredoxin:NAD+ oxidoreductase  RNF, RnfC subunit (COG4656; EC 7.2.1.2): MPAN_RS00945 (WP_176239164.1, 432 aa)
- RnfD, Na+-translocating ferredoxin:NAD+ oxidoreductase  RNF, RnfD subunit (COG4658; EC 7.2.1.2): MPAN_RS08500 (WP_176239429.1, 302 aa)
- RnfE, Na+-translocating ferredoxin:NAD+ oxidoreductase  RNF, RnfE subunit (COG4660; EC 7.2.1.2): MPAN_RS00965 (WP_176239168.1, 236 aa)
- RnfG, Na+-translocating ferredoxin:NAD+ oxidoreductase RNF, RnfG subunit (COG4659; EC 7.2.1.2): MPAN_RS00955 (WP_176239166.1, 208 aa)
